(R)-pantothenate biosynthesis in Methylomonas methanica MC09

Class: Cofactor biosynthesis. Proteins placed by automatic annotation (unreviewed entries).

Sub-pathway: (R)-pantoate from 3-methyl-2-oxobutanoate
Step 1 of 2: 3-methyl-2-oxobutanoate hydroxymethyltransferase (EC 2.1.2.11). Genes: panB (Metme_0356, G0A0M7)
  (6R)-5,10-methylene-5,6,7,8-tetrahydrofolate + 3-methyl-2-oxobutanoate + H2O = 2-dehydropantoate + (6S)-5,6,7,8-tetrahydrofolate [RHEA:11824]
Step 2 of 2: 2-dehydropantoate 2-reductase (EC 1.1.1.169). Genes: Metme_0090 (F9ZXW2)
  (R)-pantoate + NADP(+) = 2-dehydropantoate + NADPH + H(+) [RHEA:16233]

Sub-pathway: beta-alanine from L-aspartate
Step 1 of 1: aspartate 1-decarboxylase (EC 4.1.1.11). Genes: panD (Metme_0354, G0A0M5)
  L-aspartate + H(+) = beta-alanine + CO2 [RHEA:19497]

Sub-pathway: (R)-pantothenate from (R)-pantoate and beta-alanine
Step 1 of 1: pantoate--beta-alanine ligase (AMP-forming) (EC 6.3.2.1). Genes: panC (Metme_0355, G0A0M6)
  (R)-pantoate + beta-alanine + ATP = (R)-pantothenate + AMP + diphosphate + H(+) [RHEA:10912]
